Organism: Tannerella forsythia 92A2, genome GCF_000238215.1 (Bacteroidota); 6 of 8 orthologous groups of one pathway present.

- PlsC, 1-acyl-sn-glycerol-3-phosphate acyltransferase (COG0204; EC 2.3.1.51): BFO_RS00035 (WP_041590472.1, 245 aa), BFO_RS10605 (WP_014225719.1, 1165 aa), BFO_RS13620 (WP_014226371.1, 194 aa)
  a 1-acyl-sn-glycero-3-phosphate + an acyl-CoA = a 1,2-diacyl-sn-glycero-3-phosphate + CoA
- CdsA, CDP-diglyceride synthetase (COG0575; EC 2.7.7.41): BFO_RS10280 (WP_041590870.1, 283 aa)
  a 1,2-diacyl-sn-glycero-3-phosphate + CTP + H(+) = a CDP-1,2-diacyl-sn-glycerol + diphosphate
- Cls, Phosphatidylserine/phosphatidylglycerophosphate/cardiolipin synthase (COG1502; EC 2.7.8.8): BFO_RS04890 (WP_014224531.1, 551 aa), BFO_RS07980 (WP_014225167.1, 477 aa)
  a CDP-1,2-diacyl-sn-glycerol + L-serine = a 1,2-diacyl-sn-glycero-3-phospho-L-serine + CMP + H(+)
- Psd, Phosphatidylserine decarboxylase (COG0688; EC 4.1.1.65): BFO_RS08285 (WP_014225234.1, 224 aa)
  a 1,2-diacyl-sn-glycero-3-phospho-L-serine + H(+) = a 1,2-diacyl-sn-glycero-3-phosphoethanolamine + CO2
- PgsA, Phosphatidylglycerophosphate synthase (COG0558; EC 2.7.8.5): BFO_RS12495 (WP_014226137.1, 303 aa), BFO_RS12965 (WP_014226240.1, 306 aa)
  a CDP-1,2-diacyl-sn-glycerol + sn-glycerol 3-phosphate = a 1,2-diacyl-sn-glycero-3-phospho-(1'-sn-glycero-3'-phosphate) + CMP + H(+)
- PgpB, Membrane-associated phospholipid phosphatase (COG0671; EC 3.1.3.27): BFO_RS03465 (WP_014224216.1, 259 aa), BFO_RS11835 (WP_014225991.1, 235 aa), BFO_RS12040 (WP_014226035.1, 193 aa)
  a 1,2-diacyl-sn-glycero-3-phospho-(1'-sn-glycero-3'-phosphate) + H2O = a 1,2-diacyl-sn-glycero-3-phospho-(1'-sn-glycerol) + phosphate
Not found in this genome: PlsB (COG2937), PgpA (COG1267)

Pathway or system: Phospholipid biosynthesis.
